# Solute transport > carrier-mediated transport > ZIP family

Organism: Cenchrus purpureus
Source: MapMan bin assignment (PLAZA 5.0)

Solute transport > carrier-mediated transport > ZIP family > metal cation transporter (ZIP) (37):
GWHGAORA003295, GWHGAORA003296, GWHGAORA004149, GWHGAORA004181, GWHGAORA009129, GWHGAORA012717, GWHGAORA019089, GWHGAORA019090, GWHGAORA019108, GWHGAORA019109, GWHGAORA021439, GWHGAORA021485, GWHGAORA021930, GWHGAORA023175, GWHGAORA023530, GWHGAORA023538, GWHGAORA027891, GWHGAORA030015, GWHGAORA036140, GWHGAORA038257, GWHGAORA038258, GWHGAORA038259, GWHGAORA039122, GWHGAORA039232, GWHGAORA046395,
GWHGAORA047140, GWHGAORA047141, GWHGAORA051342, GWHGAORA051489, GWHGAORA051490, GWHGAORA051498, GWHGAORA051499, GWHGAORA056314, GWHGAORA056797, GWHGAORA062578, GWHGAORA063045, GWHGAORA063076

Solute transport > carrier-mediated transport > ZIP family > metal cation transporter (ZIP13) (4):
GWHGAORA023899, GWHGAORA050233, GWHGAORA020582, GWHGAORA059331

Solute transport > carrier-mediated transport > ZIP family > metal cation transporter (IAR) (3):
- GWHGAORA001902
- GWHGAORA036645
- GWHGAORA036633

Solute transport > carrier-mediated transport > ZIP family > metal cation transporter (ZTP) (4):
- GWHGAORA013844
- GWHGAORA015738
- GWHGAORA035409
- GWHGAORA058720

Identifier: 24.2.11
Parent bin: Solute transport > carrier-mediated transport
Child terms with annotated genes: Solute transport > carrier-mediated transport > ZIP family > metal cation transporter (ZIP) (37); Solute transport > carrier-mediated transport > ZIP family > metal cation transporter (ZIP13) (4); Solute transport > carrier-mediated transport > ZIP family > metal cation transporter (IAR) (3); Solute transport > carrier-mediated transport > ZIP family > metal cation transporter (ZTP) (4)
